sucrose biosynthesis II

Organism: Cajanus Cajan
Source: PigeonpeaCyc enzyme list, placed on PMN pathways by enzyme name (computationally predicted pathway/genome database)

Steps:
1. a plant soluble heteroglycan + maltose <=> a plant soluble heteroglycan + D-glucopyranose (EC 2.4.1.25; RXN-14354)
   no enzyme is linked to this step in the database
2. D-glucopyranose + ATP => D-glucopyranose 6-phosphate + ADP + H+ (EC 2.7.1.1, 2.7.1.2; GLUCOKIN-RXN)
   enzyme: hexokinase, encoded by CAJAN_25998.1, CAJAN_07360.1, CAJAN_24021.1, CAJAN_23146.1, CAJAN_00300.1, CAJAN_15423.1, CAJAN_21045.1
   enzyme: glucokinase, encoded by CAJAN_24882.1
3. D-glucopyranose 6-phosphate <=> α-D-glucopyranose 1-phosphate (EC 5.4.2.2; PHOSPHOGLUCMUT-RXN)
   enzyme: phosphoglucomutase, encoded by CAJAN_24725.1, CAJAN_13964.1, CAJAN_07432.1, CAJAN_39456.1, CAJAN_15601.1
4. a plant soluble heteroglycan + phosphate => a plant soluble heteroglycan + α-D-glucopyranose 1-phosphate (EC 2.4.1.1; RXN-14353)
   no enzyme is linked to this step in the database
   follows step 1
5. α-D-glucopyranose 1-phosphate + UTP + H+ <=> UDP-α-D-glucose + diphosphate (EC 2.7.7.64, 2.7.7.9; GLUC1PURIDYLTRANS-RXN)
   no enzyme is linked to this step in the database
   follows step 3
6. α-D-glucose 6-phosphate <=> β-D-fructofuranose 6-phosphate (EC 5.3.1.9; PGLUCISOM-RXN)
   enzyme: glucose-6-phosphate isomerase, encoded by CAJAN_35220.1, CAJAN_18639.1, CAJAN_09032.1
   follows step 2
7. UDP-α-D-glucose + β-D-fructofuranose 6-phosphate => sucrose 6F-phosphate + UDP + H+ (EC 2.4.1.14; SUCROSE-PHOSPHATE-SYNTHASE-RXN)
   enzyme: sucrose phosphate synthase, encoded by CAJAN_39212.1, CAJAN_39213.1, CAJAN_35343.1, CAJAN_05818.1, CAJAN_14828.1, CAJAN_26593.1
   follows step 5
8. sucrose 6F-phosphate + H2O => sucrose + phosphate (EC 3.1.3.24; SUCROSE-PHOSPHATASE-RXN)
   enzyme: sucrose phosphate phosphatase, encoded by CAJAN_46959.1, CAJAN_30862.1

Genes (24): CAJAN_25998.1, CAJAN_07360.1, CAJAN_24021.1, CAJAN_23146.1, CAJAN_24882.1, CAJAN_00300.1, CAJAN_15423.1, CAJAN_21045.1, CAJAN_24725.1, CAJAN_13964.1, CAJAN_07432.1, CAJAN_39456.1, CAJAN_15601.1, CAJAN_35220.1, CAJAN_18639.1, CAJAN_09032.1, CAJAN_39212.1, CAJAN_39213.1, CAJAN_35343.1, CAJAN_05818.1, CAJAN_14828.1, CAJAN_26593.1, CAJAN_46959.1, CAJAN_30862.1

Identifier: PWY-7238
Synonyms: sucrose biosynthesis II (from starch degradation intermediates); sucrose biosynthesis II (plant cytosol)
Pathway class: Sucrose Biosynthesis
Linked pathways: maltose -> TRANS-RXN-239 -> starch degradation II; D-glucopyranose -> starch degradation II -> glucose [in] => glucose [out]
Expected taxonomic range: Viridiplantae
Evidence in the reference record: experimental
References: PMID 16661543, 17080591, 20696445, 14996213, 23393426, 16640603, 16980562

Summary (from the reference record of this pathway):
General Background Sucrose is an important disaccharide in plants and plays a major role in moving carbon through the plant via the phloem from "source" tissues such as photosynthesizing leaves to "sink" tissues such as roots [PMID 23393426]. In the light, triose phosphate, the product of photosynthetic carbon fixation, is transported from the chloroplast into the cytoplasm where it is transformed to hexose phosphate by enzymes of the gluconeogenesis pathway. These hexoses are then used in sucrose biosynthesis. However, as shown in this pathway, sucrose is also produced from the degradation of starch reserves using maltose and β-D-glucopyranose exported from the chloroplast [PMID 23393426]. About This Pathway During starch breakdown in the chloroplast, maltose and β-D-glucopyranose are liberated through a cascade of different enzymatic reactions. maltose can then be transported to the cytosol via MEX1 while β-D-glucopyranose can be transported by pGlcT. In the cytosol, the maltose is used by DPE2 to attach glucosyl units to the poorly defined class of compounds referred to as Soluble HeteroGlycans (SHG). This liberates one glucose directly, but PHS2 can also liberate the deposited glucose from SHG in the form of α-D-glucopyranose 1-phosphate [PMID 16980562, 23393426, 16640603]. This can then be used in a series of reactions shared with the other sucrose biosynthesis pathway. Namely, α-D-glucopyranose 1-phosphate can be converted to UDP-α-D-glucose and then sucrose via a sucrose 6F-phosphate intermediate. Meanwhile, the β-D-glucopyranose derived from starch degradation can be converted to β-D-glucose 6-phosphate vias the activity of cytosolic hexokinase. This product can also then be funneled toward the production of α-D-glucopyranose 1-phosphate via the activity of a phosphoglucomutase. There is another enzyme that can form sucrose - EC 2.4.1.13, sucrose synthase. However, the name of this latter enzyme is misleading, since it has been shown that under most physiological conditions it catalyzes a sucrose cleavage reaction, and is thus involved in sucrose degradation (see sucrose degradation II (sucrose synthase)).
